RNA biosynthesis > RNA polymerase II-dependent transcription > transcription co-activation > MEDIATOR complex > regulatory kinase module > component MED13
Schrenkiella parvula, MapMan bin assignment (PLAZA 5.0)

Identifier: 15.3.4.4.4.2
Parent bin: RNA biosynthesis > RNA polymerase II-dependent transcription > transcription co-activation > MEDIATOR complex > regulatory kinase module

Genes assigned to this bin (1):
- Sp1g41000
